Amino acids and related molecules in Mobilibacterium timonense Marseille P3194
Subsystem of EMBL GEMs Mobilibacterium timonense Marseille P3194, a genome-scale metabolic model of Mobilibacterium timonense Marseille P3194. It holds 9 reactions and 4 genes.
The model file names no subsystems; reactions are grouped by the subsystem or pathway that their identifiers have in BiGG, VMH, KEGG or MetaCyc, so a group may be only a fragment of its pathway.

reaction | equation | compartment | EC | gene rule | PMID
DM1PE: 2 3 diketo 5 methylthiopentyl 1 phosphate enolase | 2,3-diketo-5-methylthio-1-phosphopentane ⇌ H+ + 2 hydroxy 3 keto 5 methylthiopentenyl 1 phosphate | cytosol | 3.1.3.77, 5.3.2.5 | WP_077390494.1 | -
HKM1PP: 2 hydroxy 3 keto 5 methylthiopentenyl 1 phosphate phophatase | H2O + 2 hydroxy 3 keto 5 methylthiopentenyl 1 phosphate → H+ + Phosphate + 1 2 dihydroxy 3 keto 5 methylthiopentene | cytosol | - | - | -
HIBD: 3 hydroxyisobutyrate dehydrogenase | Nicotinamide adenine dinucleotide + 3-Hydroxy-2-methylpropanoate → H+ + Nicotinamide adenine dinucleotide - reduced + 2R 2 Methyl 3 oxopropanoate | cytosol | - | - | -
IG3PS_1: Imidazole glycerol 3 phosphate synthase | L-Glutamine + 5-[(5-phospho-1-deoxyribulos-1-ylamino)methylideneamino]-1-(5-phosphoribosyl)imidazole-4-carboxamide → 5-Amino-1-(5-Phospho-D-ribosyl)imidazole-4-carboxamide + D-erythro-1-(Imidazol-4-yl)glycerol 3-phosphate + L-Glutamate + 2 H+ | cytosol | 2.4.2.-, 4.1.3.-, 4.3.2. | WP_077391822.1 | -
IGPDH_1: Imidazoleglycerol phosphate dehydratase | D-erythro-1-(Imidazol-4-yl)glycerol 3-phosphate + H+ → H2O + 3-(Imidazol-4-yl)-2-oxopropyl phosphate | cytosol | 4.2.1.19 | WP_077391819.1 | -
ORNTAC_1: Ornithine transacetylase | N2-Acetyl-L-ornithine + L-Glutamate ⇌ N-Acetyl-L-glutamate + L Ornithine | cytosol | 2.3.1.35 | - | -
OCBT_1: Ornithine carbamoyltransferase | Carbamoyl phosphate + L Ornithine ⇌ L-Citrulline + H+ + Phosphate | cytosol | 2.1.3.3 | - | -
PRAMPC_1: Phosphoribosyl AMP cyclohydrolase | H+ + H2O + 1-(5-Phosphoribosyl)-AMP → 1-(5-Phosphoribosyl)-5-[(5-phosphoribosylamino)methylideneamino]imidazole-4-carboxamide | cytosol | 3.5.4.19 | WP_077391823.1 | -
RHCYS: 5 deoxyribos 5 ylhomocysteinase | H2O + S-Ribosyl-L-homocysteine → L-Homocysteine + D-Ribose | cytosol | 4.4.1.21 | - | -